Organism: Calamus simplicifolius
Source: MapMan bin assignment (PLAZA 5.0)

Class-I glucosidase I (1):
CALSI_Maker00002092

Alpha-1,4-fucosyltransferase (3):
CALSI_Maker00028046, CALSI_Maker00038782, CALSI_Maker00042869

Class-II glucosidase II heterodimer (5):
CALSI_Maker00043838, CALSI_Maker00043549, CALSI_Maker00038512, CALSI_Maker00028959, CALSI_Maker00042311

Class-I alpha-mannosidase I (2):
CALSI_Maker00000534, CALSI_Maker00001357

Class-II alpha-mannosidase II (1):
CALSI_Maker00017476

Transferase (1):
CALSI_Maker00044792

Subgroup 7 (2):
CALSI_Maker00025206, CALSI_Maker00029470

Alpha-1,3-fucosyltransferase (2):
CALSI_Maker00011784, CALSI_Maker00041758

Beta-1,3-galactosyltransferase (1):
CALSI_Maker00009636

MapMan bin: Protein modification > glycosylation > N-linked glycosylation > complex N-glycan maturation
Identifier: 18.1.1.6
Parent bin: Protein modification > glycosylation > N-linked glycosylation
Child terms with annotated genes: Protein modification > glycosylation > N-linked glycosylation > complex N-glycan maturation > class-I glucosidase I (1); Protein modification > glycosylation > N-linked glycosylation > complex N-glycan maturation > alpha-1,4-fucosyltransferase (3); Protein modification > glycosylation > N-linked glycosylation > complex N-glycan maturation > class-II glucosidase II heterodimer (5); Protein modification > glycosylation > N-linked glycosylation > complex N-glycan maturation > class-I alpha-mannosidase I (2); Protein modification > glycosylation > N-linked glycosylation > complex N-glycan maturation > class-II alpha-mannosidase II (1); Protein modification > glycosylation > N-linked glycosylation > complex N-glycan maturation > N-acetylglucosamine transferase (GnT-I) (1); Protein modification > glycosylation > N-linked glycosylation > complex N-glycan maturation > N-acetylglucosaminyltransferase (GnT-II) (2); Protein modification > glycosylation > N-linked glycosylation > complex N-glycan maturation > alpha-1,3-fucosyltransferase (2); Protein modification > glycosylation > N-linked glycosylation > complex N-glycan maturation > beta-1,3-galactosyltransferase (1)
